L-proline biosynthesis in Pichia kudriavzevii

Class: Amino-acid biosynthesis. Proteins placed by automatic annotation (unreviewed entries).

Sub-pathway: L-glutamate 5-semialdehyde from L-glutamate
Step 2 of 2: glutamate-5-semialdehyde dehydrogenase (EC 1.2.1.41). Genes: C5L36_0E01910 (A0A099NYV4)
  L-glutamate 5-semialdehyde + phosphate + NADP(+) = L-glutamyl 5-phosphate + NADPH + H(+) [RHEA:19541]

Sub-pathway: L-glutamate 5-semialdehyde from L-ornithine
Step 1 of 1: ornithine aminotransferase (EC 2.6.1.13). Genes: C5L36_0D02330 (A0A2U9R7S6)
  a 2-oxocarboxylate + L-ornithine = L-glutamate 5-semialdehyde + an L-alpha-amino acid [RHEA:13877]

Sub-pathway: L-proline from L-glutamate 5-semialdehyde
Step 1 of 1: pyrroline-5-carboxylate reductase (EC 1.5.1.2). Genes: C5L36_0C10780 (A0A1V2LSB5)
  L-proline + NADP(+) = (S)-1-pyrroline-5-carboxylate + NADPH + 2 H(+) [RHEA:14109]
